Pyrimidine metabolism - Fibrella aestuarina
KEGG pathway fae00240
Organism: Fibrella aestuarina (Prokaryotes > Bacteria > Bacteroidota > Fibrella)
Projected from a reference pathway through KEGG orthologs, so not all of it need apply to this organism.
Class: Metabolism > Nucleotide metabolism

## Pyrimidine ribonucleotide biosynthesis, UMP => UDP/UTP,CDP/CTP (module M00052, complete in this genome)
(1) UMP <=> UDP. ATP + UMP <=> ADP + UDP (R00158, EC 2.7.4.22). Catalysed by uridylate kinase: FAES_1785.
(2) UDP <=> UTP. ATP + UDP <=> ADP + UTP (R00156, EC 2.7.4.6). Catalysed by nucleoside-diphosphate kinase: FAES_4610.
(3) UTP => CTP. ATP + UTP + Ammonia <=> ADP + Orthophosphate + CTP (R00571, EC 6.3.4.2). Catalysed by CTP synthase: FAES_4184. Alternatively: ATP + UTP + L-Glutamine + H2O <=> ADP + Orthophosphate + CTP + L-Glutamate (R00573, EC 6.3.4.2). Catalysed by CTP synthase: FAES_4184.
(4) CTP <=> CDP. ATP + CDP <=> ADP + CTP (R00570, EC 2.7.4.6). Catalysed by nucleoside-diphosphate kinase: FAES_4610.

## Deoxyribonucleotide biosynthesis, ADP/GDP/CDP/UDP => dATP/dGTP/dCTP/dUTP (module M00053, complete in this genome)
(1) ADP => dADP. dADP + Thioredoxin disulfide + H2O <=> Thioredoxin + ADP (R02017, EC 1.17.4.1). Catalysed by ribonucleoside-diphosphate reductase alpha chain: FAES_0491; ribonucleoside-diphosphate reductase beta chain: FAES_0939.
(2) dADP => dATP. ATP + dADP <=> ADP + dATP (R01137, EC 2.7.4.6). Catalysed by nucleoside-diphosphate kinase: FAES_4610.
(3) New starting compound: GDP => dGDP. dGDP + Thioredoxin disulfide + H2O <=> GDP + Thioredoxin (R02019, EC 1.17.4.1). Catalysed by ribonucleoside-diphosphate reductase alpha chain: FAES_0491; ribonucleoside-diphosphate reductase beta chain: FAES_0939.
(4) dGDP => dGTP. ATP + dGDP <=> ADP + dGTP (R01857, EC 2.7.4.6). Catalysed by nucleoside-diphosphate kinase: FAES_4610.
(5) New starting compound: CDP => dCDP. dCDP + Thioredoxin disulfide + H2O <=> Thioredoxin + CDP (R02024, EC 1.17.4.1). Catalysed by ribonucleoside-diphosphate reductase alpha chain: FAES_0491; ribonucleoside-diphosphate reductase beta chain: FAES_0939.
(6) dCDP <=> dCTP. ATP + dCDP <=> ADP + dCTP (R02326, EC 2.7.4.6). Catalysed by nucleoside-diphosphate kinase: FAES_4610.
(7) New starting compound: UDP => dUDP. dUDP + Thioredoxin disulfide + H2O <=> Thioredoxin + UDP (R02018, EC 1.17.4.1). Catalysed by ribonucleoside-diphosphate reductase alpha chain: FAES_0491; ribonucleoside-diphosphate reductase beta chain: FAES_0939.
(8) dUDP <=> dUTP. ATP + dUDP <=> ADP + dUTP (R02331, EC 2.7.4.6). Catalysed by nucleoside-diphosphate kinase: FAES_4610.

## De novo pyrimidine biosynthesis, glutamine (+ PRPP) => UMP (module M00051, partly present)
(1) L-Glutamine => Carbamoyl phosphate. 2 ATP + L-Glutamine + HCO3- + H2O <=> 2 ADP + Orthophosphate + L-Glutamate + Carbamoyl phosphate (R00575, EC 6.3.5.5). Catalysed by carbamoyl-phosphate synthase large subunit: FAES_0628; carbamoyl-phosphate synthase small subunit: FAES_5310.
(2) Carbamoyl phosphate => N-Carbamoyl-L-aspartate. Carbamoyl phosphate + L-Aspartate <=> Orthophosphate + N-Carbamoyl-L-aspartate (R01397, EC 2.1.3.2). Catalysed by aspartate carbamoyltransferase catalytic subunit: FAES_2759.
(3) N-Carbamoyl-L-aspartate <=> (S)-Dihydroorotate. (S)-Dihydroorotate + H2O <=> N-Carbamoyl-L-aspartate (R01993, EC 3.5.2.3). Catalysed by dihydroorotase: FAES_0113, FAES_0116, FAES_4572, FAES_4955.
(4) (S)-Dihydroorotate <=> Orotate. (S)-Dihydroorotate + Quinone <=> Orotate + Hydroquinone (R01868, EC 1.3.5.2). Catalysed by dihydroorotate dehydrogenase: FAES_1217.
(5) Orotate + 5-Phospho-alpha-D-ribose 1-diphosphate <=> Orotidine 5'-phosphate. Orotidine 5'-phosphate + Diphosphate <=> Orotate + 5-Phospho-alpha-D-ribose 1-diphosphate (R01870, EC 2.4.2.10). Catalysed by orotate phosphoribosyltransferase: FAES_3062.
(6) Orotidine 5'-phosphate => UMP. Orotidine 5'-phosphate <=> UMP + CO2 (R00965, EC 4.1.1.23). Catalysed by orotidine-5'-phosphate decarboxylase: FAES_5162.

## Pyrimidine deoxyribonucleotide biosynthesis, UDP => dTTP (module M00938, partly present)
(1) UDP => dUDP. Reaction R02018 (FAES_0491, FAES_0939), as in step 7 of module M00053.
(2) dUDP <=> dUTP. Reaction R02331 (FAES_4610), as in step 8 of module M00053.
(3) dUTP => dUMP. Reaction R02100. No gene is listed for this step.
(4) dUMP => dTMP. dUMP + 5,10-Methylenetetrahydrofolate <=> Dihydrofolate + dTMP (R02101, EC 2.1.1.45). Catalysed by thymidylate synthase: FAES_2145.
(5) dTMP => dTDP. Reaction R02094. No gene is listed for this step.
(6) dTDP <=> dTTP. ATP + dTDP <=> ADP + dTTP (R02093, EC 2.7.4.6). Catalysed by nucleoside-diphosphate kinase: FAES_4610.

## Further reactions
Uracil => UMP. UMP + Diphosphate <=> Uracil + 5-Phospho-alpha-D-ribose 1-diphosphate (R00966, EC 2.4.2.9). Catalysed by uracil phosphoribosyltransferase: FAES_5454; pyrimidine operon attenuation protein / uracil phosphoribosyltransferase: FAES_4511, pyrR (FAES_4558).
UMP => Uridine. UMP + H2O <=> Uridine + Orthophosphate (R00963, EC 3.1.3.5). Catalysed by 5'-nucleotidase: FAES_0428, FAES_2038; 5'/3'-nucleotidase: FAES_1457.
Uridine => UMP. ATP + Uridine <=> ADP + UMP (R00964, EC 2.7.1.48). Catalysed by uridine kinase: FAES_1207.
Uridine => UMP. UTP + Uridine <=> UDP + UMP (R00967). Catalysed by uridine kinase: FAES_1207.
Uridine => UMP. GTP + Uridine <=> GDP + UMP (R00968, EC 2.7.1.48). Catalysed by uridine kinase: FAES_1207.
Uridine => UMP. ITP + Uridine <=> IDP + UMP (R00970). Catalysed by uridine kinase: FAES_1207.
Uridine => UMP. dGTP + Uridine <=> dGDP + UMP (R01880). Catalysed by uridine kinase: FAES_1207.
Uridine => UMP. dTTP + Uridine <=> dTDP + UMP (R02097). Catalysed by uridine kinase: FAES_1207.
Uridine => UMP. dCTP + Uridine <=> dCDP + UMP (R02327). Catalysed by uridine kinase: FAES_1207.
Uridine => UMP. dUTP + Uridine <=> dUDP + UMP (R02332). Catalysed by uridine kinase: FAES_1207.
dUMP => Deoxyuridine. dUMP + H2O <=> Deoxyuridine + Orthophosphate (R02102, EC 3.1.3.5, 3.1.3.89). Catalysed by 5'-nucleotidase: FAES_0428, FAES_2038; 5'/3'-nucleotidase: FAES_1457; 5'-nucleotidase: yfdR (FAES_4045).
Deoxyuridine => dUMP. ATP + Deoxyuridine <=> ADP + dUMP (R02099, EC 2.7.1.21). Catalysed by thymidine kinase: FAES_0265.
dTMP => Thymidine. dTMP + H2O <=> Thymidine + Orthophosphate (R01569, EC 3.1.3.5, 3.1.3.89). Catalysed by 5'-nucleotidase: FAES_0428, FAES_2038; 5'/3'-nucleotidase: FAES_1457; 5'-nucleotidase: yfdR.
Thymidine => dTMP. ATP + Thymidine <=> ADP + dTMP (R01567, EC 2.7.1.21). Catalysed by thymidine kinase: FAES_0265.
dTTP => dTMP. dTTP + H2O <=> dTMP + Diphosphate (R11323, EC 3.6.1.-). Catalysed by nucleoside triphosphate pyrophosphatase: FAES_1530.
UTP => UMP. UTP + H2O <=> UMP + Diphosphate (R00662, EC 3.6.1.-). Catalysed by nucleoside triphosphate pyrophosphatase: FAES_1530.
CTP => CMP. CTP + H2O <=> CMP + Diphosphate (R00515, EC 3.6.1.-). Catalysed by nucleoside triphosphate pyrophosphatase: FAES_1530.
Cytidine => CMP. ATP + Cytidine <=> ADP + CMP (R00513, EC 2.7.1.48). Catalysed by uridine kinase: FAES_1207.
CMP => Cytidine. CMP + H2O <=> Cytidine + Orthophosphate (R00511, EC 3.1.3.5). Catalysed by 5'-nucleotidase: FAES_0428, FAES_2038; 5'/3'-nucleotidase: FAES_1457.
Cytidine => CMP. UTP + Cytidine <=> UDP + CMP (R00516). Catalysed by uridine kinase: FAES_1207.
CMP <=> CDP. ATP + CMP <=> ADP + CDP (R00512, EC 2.7.4.25). Catalysed by CMP/dCMP kinase: FAES_4377.
dCMP => dUMP. dCMP + H2O <=> dUMP + Ammonia (R01663, EC 3.5.4.12). Catalysed by dCMP deaminase: FAES_1971.
dCMP => Deoxycytidine. dCMP + H2O <=> Deoxycytidine + Orthophosphate (R01664, EC 3.1.3.5, 3.1.3.89). Catalysed by 5'-nucleotidase: FAES_0428, FAES_2038; 5'/3'-nucleotidase: FAES_1457; 5'-nucleotidase: yfdR.
Deoxycytidine => dCMP. ATP + Deoxycytidine <=> ADP + dCMP (R01666, EC 2.7.1.74). Catalysed by deoxyadenosine/deoxycytidine kinase: FAES_3316.
dCMP <=> dCDP. ATP + dCMP <=> ADP + dCDP (R01665, EC 2.7.4.25). Catalysed by CMP/dCMP kinase: FAES_4377.
2'-Deoxy-5-hydroxymethylcytidine-5'-diphosphate => 2'-Deoxy-5-hydroxymethylcytidine-5'-triphosphate. 2'-Deoxy-5-hydroxymethylcytidine-5'-diphosphate + ATP <=> 2'-Deoxy-5-hydroxymethylcytidine-5'-triphosphate + ADP (R00139, EC 2.7.4.6). Catalysed by nucleoside-diphosphate kinase: FAES_4610.
Cytidine => CMP. GTP + Cytidine <=> GDP + CMP (R00517, EC 2.7.1.48). Catalysed by uridine kinase: FAES_1207.
Cytidine => CMP. dATP + Cytidine <=> dADP + CMP (R01548). Catalysed by uridine kinase: FAES_1207.
Cytidine => CMP. dGTP + Cytidine <=> dGDP + CMP (R02091). Catalysed by uridine kinase: FAES_1207.
Cytidine => CMP. dCTP + Cytidine <=> dCDP + CMP (R02371). Catalysed by uridine kinase: FAES_1207.
Cytidine => CMP. dUTP + Cytidine <=> dUDP + CMP (R02372). Catalysed by uridine kinase: FAES_1207.
3'-UMP => Uridine. 3'-UMP + H2O <=> Uridine + Orthophosphate (R01877, EC 3.1.3.6). Catalysed by 5'/3'-nucleotidase: FAES_1457.
3'-CMP => Cytidine. 3'-CMP + H2O <=> Cytidine + Orthophosphate (R02370, EC 3.1.3.6). Catalysed by 5'/3'-nucleotidase: FAES_1457.

## Modules complete in this genome
Pyrimidine ribonucleotide biosynthesis, UMP => UDP/UTP,CDP/CTP (M00052)
Deoxyribonucleotide biosynthesis, ADP/GDP/CDP/UDP => dATP/dGTP/dCTP/dUTP (M00053)
